A KEGG organism pathway
Organism: Maylandia zebra (zebra mbuna) (Eukaryotes > Animals > Fishes > other Teleostei)
Genes are placed on KEGG's reference pathway by orthology. The organism may not use every step.

Genes
ampd1 (101467876): AMP deaminase 1 isoform X1 [K01490; EC 3.5.4.6]
ampd3b (101473164): AMP deaminase 3 isoform X1 [K01490; EC 3.5.4.6]
101478284: AMP deaminase 2 isoform X1 [K01490; EC 3.5.4.6]
ampd2b (101480307): AMP deaminase 2 isoform X1 [K01490; EC 3.5.4.6]
ampd3a (101486467): AMP deaminase 3 [K01490; EC 3.5.4.6]
atp1a3b (101473612): sodium/potassium-transporting ATPase subunit alpha-3 isoform X1 [K01539; EC 7.2.2.13]
101476311: sodium/potassium-transporting ATPase subunit alpha-1 [K01539; EC 7.2.2.13]
101476791: sodium/potassium-transporting ATPase subunit alpha-1 [K01539; EC 7.2.2.13]
101477070: sodium/potassium-transporting ATPase subunit alpha-1 [K01539; EC 7.2.2.13]
101477348: sodium/potassium-transporting ATPase subunit alpha-1 [K01539; EC 7.2.2.13]
101477629: sodium/potassium-transporting ATPase subunit alpha-1 [K01539; EC 7.2.2.13]
atp1a2a (101481172): sodium/potassium-transporting ATPase subunit alpha-2 [K01539; EC 7.2.2.13]
atp1a3a (101487824): sodium/potassium-transporting ATPase subunit alpha-3 [K01539; EC 7.2.2.13]
atp1b1b (101473367): sodium/potassium-transporting ATPase subunit beta-1b [K01540]
atp1b2a (101476439): sodium/potassium-transporting ATPase subunit beta-2a isoform X1 [K01540]
101482597: sodium/potassium-transporting ATPase subunit beta-3 [K01540]
atp1b4 (101483268): protein ATP1B4 isoform X1 [K01540]
atp1b3a (101484391): sodium/potassium-transporting ATPase subunit beta-3a [K01540]
atp1b1a (101484790): sodium/potassium-transporting ATPase subunit beta-1a [K01540]
atp1b2b (101485486): sodium/potassium-transporting ATPase subunit beta-2b isoform X1 [K01540]
101464960: gamma-enolase [K01689; EC 4.2.1.11]
eno3 (101466037): beta-enolase [K01689; EC 4.2.1.11]
eno1a (101474020): enolase isoform X1 [K01689; EC 4.2.1.11]
eno1b (101475133): alpha-enolase [K01689; EC 4.2.1.11]
eno2 (101480381): gamma-enolase isoform X1 [K01689; EC 4.2.1.11]
fmn2b (101472409): formin-2 [K02184]
fmn2a (101487934): formin-2 [K02184]
daam1b (101482369): disheveled-associated activator of morphogenesis 1 isoform X1 [K04512]
daam2 (101486645): disheveled-associated activator of morphogenesis 2 isoform X1 [K04512]
comp (101470407): cartilage oligomeric matrix protein [K04659]
thbs4b (101475932): thrombospondin-4-B [K04659]
thbs4a (101477241): thrombospondin-4-B [K04659]
thbs3a (101479125): thrombospondin-3 [K04659]
101486147: thrombospondin-2 isoform X1 [K04659]
thbs2a (101487181): thrombospondin-2 isoform X1 [K04659]
dcn (101466608): decorin [K04660]
lama1 (101477084): laminin, alpha 1/2 [K05637]
lama2 (101477553): laminin, alpha 1/2 [K05637]
101464190: actin, cytoplasmic 2 [K05692]
actb2 (101470738): actin, cytoplasmic 1 [K05692]
101476622: actin, cytoplasmic [K05692]
101487522: actin, cytoplasmic 1 [K05692]
101487996: actin, cytoplasmic 2-like [K05692]
101469008: vinculin isoform X1 [K05700]
101487661: vinculin isoform X1 [K05700]
fn1a (101472390): fibronectin [K05717]
fn1b (101472884): fibronectin isoform X1 [K05717]
101466194: integrin beta-1 isoform X1 [K05719]
itgb1a (101477057): integrin beta-1a isoform X1 [K05719]
myl1 (101479453): myosin light chain 1, skeletal muscle isoform [K05738]
diaph1 (101475419): protein diaphanous homolog 1 isoform X1 [K05740]
diaph2 (101472795): protein diaphanous homolog 2 isoform X1 [K05741]
101487988: protein diaphanous homolog 3 isoform X1 [K05745]
101470489: troponin C, slow skeletal and cardiac muscles [K05865]
tnnc1a (101472796): troponin C, slow skeletal and cardiac muscles [K05865]
sptan1 (101476719): spectrin alpha chain, non-erythrocytic 1 isoform X1 [K06114]
101464111: spectrin beta chain, non-erythrocytic 1 isoform X1 [K06115]
101467085: spectrin beta chain, non-erythrocytic 1 isoform X1 [K06115]
sptbn5 (101474420): spectrin beta chain, non-erythrocytic 5 [K06115]
sptbn4a (101476465): spectrin beta chain, non-erythrocytic 4 isoform X1 [K06115]
sptbn4b (101484946): spectrin beta chain, non-erythrocytic 4 isoform X1 [K06115]
col1a1b (101475669): collagen alpha-1(I) chain isoform X1 [K06236]
col1a1a (101476419): collagen alpha-1(I) chain isoform X1 [K06236]
col1a2 (101486099): collagen alpha-2(I) chain [K06236]
101466678: collagen alpha-4(IV) chain [K06237]
101467532: collagen alpha-5(IV) chain [K06237]
col4a2 (101471561): collagen alpha-2(IV) chain isoform X1 [K06237]
col4a5 (101472438): collagen alpha-5(IV) chain [K06237]
col4a6 (101472735): collagen alpha-2(IV) chain [K06237]
col4a3 (101480533): collagen alpha-5(IV) chain [K06237]
col4a4 (101480828): collagen alpha-4(IV) chain [K06237]
col4a1 (101482422): collagen alpha-1(IV) chain [K06237]
105940667: collagen alpha-5(IV) chain [K06237]
112429835: collagen alpha-6(IV) chain-like [K06237]
101475161: collagen alpha-2(VI) chain [K06238]
col6a2 (101475401): collagen alpha-2(VI) chain [K06238]
101476041: collagen alpha-6(VI) chain isoform X1 [K06238]
101478896: collagen alpha-3(VI) chain [K06238]
col6a6 (101479129): collagen alpha-6(VI) chain isoform X1 [K06238]
col6a1 (101483731): collagen alpha-1(VI) chain [K06238]
112433873: LOW QUALITY PROTEIN: collagen alpha-4(VI) chain-like [K06238]
112436160: collagen alpha-3(VI) chain-like isoform X1 [K06238]
hspg2 (101473055): basement membrane-specific heparan sulfate proteoglycan core protein [K06255]
105941321: syndecan-1 [K06257]
dag1 (101468018): dystroglycan 1 [K06265]
101485248: dystroglycan 1 [K06265]
zyx (101471964): zyxin [K06273]
itga1 (101472231): integrin alpha-1 [K06480]
itga2.2 (101463902): integrin alpha-2 [K06481]
101465384: integrin alpha-3 [K06482]
itga3b (101470540): integrin alpha-3b [K06482]
itga4 (101467543): integrin alpha-4 [K06483]
101474604: integrin alpha-5 [K06484]
itga5 (101480709): integrin alpha-5 [K06484]
101470956: integrin alpha-6 isoform X1 [K06485]
101479785: integrin alpha-6 [K06485]
itga6a (101481670): integrin alpha-6 isoform X3 [K06485]
itgav (101477896): integrin alpha-V [K06487]
itgb3a (101467289): integrin beta-3a [K06493]
itgb3b (101471236): integrin beta-3b [K06493]
itgb4 (101465287): integrin beta-4 isoform X2 [K06525]
itga7 (101483649): integrin alpha 7 [K06583]
itga8 (101468620): integrin alpha 8 [K06584]
itga9 (101471488): integrin alpha 9 [K06585]
itga10 (101466767): integrin alpha 10 [K06586]
itga11b (101467461): integrin alpha 11 [K06587]
itga11a (101469863): integrin alpha 11 [K06587]
itgb5 (101463607): integrin beta-5 [K06588]
itgb6 (101471632): integrin beta 6 [K06589]
itgb8 (101468369): integrin beta 8 [K06591]
fbn1 (101473881): fibrillin-1 [K06825]
101464683: nidogen (entactin) [K06826]
nid2a (101467079): nidogen (entactin) [K06826]
nid1a (101469867): nidogen (entactin) [K06826]
101483749: desmoglein-2 [K07597]
106675849: desmocollin-2-like [K07601]
viml (101473180): vimentin [K07606]
vimr2 (101480269): peripherin [K07606]
desmb (101472777): desmin [K07610]
desma (101473544): desmin isoform X2 [K07610]
ngs (101474167): glial fibrillary acidic protein-like isoform X1 [K07610]
lmnl3 (101468751): LOW QUALITY PROTEIN: lamin-L(III) [K07611]
lmnb2 (101479586): lamin-B2 [K07611]
bgnb (101466361): biglycan [K08118]
col9a1c (101469134): collagen type IX alpha [K08131]
col9a3 (101478931): collagen type IX alpha [K08131]
col9a2 (101482507): collagen type IX alpha [K08131]
col9a1b (101483213): collagen type IX alpha [K08131]
col9a1a (101484673): collagen type IX alpha [K08131]
capn3b (101463601): calpain-3 [K08573; EC 3.4.22.54]
capn3a (101466182): calpain-3 isoform X1 [K08573; EC 3.4.22.54]
ank2a (101465317): ankyrin-2 isoform X1 [K09255]
101467899: LOW QUALITY PROTEIN: ankyrin-2 [K09255]
101474584: ankyrin-2 isoform X1 [K09255]
112429916: ankyrin-2-like [K09255]
101464804: ankyrin-3 isoform X2 [K09259]
101468296: ankyrin-3 isoform X6 [K09259]
101475874: tropomyosin alpha-3 chain [K09290]
101481732: tropomyosin alpha-4 chain isoform X1 [K09290]
csrp3 (101473028): cysteine and glycine-rich protein 3 [K09377]
csrp1a (101479356): cysteine and glycine-rich protein 1a [K09377]
csrp2 (101482811): cysteine and glycine-rich protein 2 [K09377]
csrp1b (101487148): cysteine and glycine-rich protein 1b [K09377]
jupb (101475556): junction plakoglobin [K10056]
101478427: junction plakoglobin [K10056]
myl2b (101478915): myosin regulatory light chain 2, ventricular/cardiac muscle isoform [K10351]
myl2a (101482094): myosin regulatory light chain 2, ventricular/cardiac muscle isoform [K10351]
101471213: myosin-10 isoform X1 [K10352]
101474159: myosin-10 isoform X1 [K10352]
101475480: myosin-9 isoform X1 [K10352]
myh9 (101478531): myosin-9 isoform X1 [K10352]
myh11a (101487875): myosin-11 isoform X1 [K10352]
capza2 (101465284): F-actin-capping protein subunit alpha-2 [K10364]
capza1b (101470041): F-actin-capping protein subunit alpha-1 [K10364]
capza1a (101472709): F-actin-capping protein subunit alpha-1 [K10364]
capzb (101470776): F-actin-capping protein subunit beta isoform X1 [K10365]
dmd (101483132): dystrophin isoform X1 [K10366]
tmod4 (101463754): tropomodulin-4 [K10370]
tmod2 (101466581): tropomodulin-3 [K10370]
tmod1 (101483315): tropomodulin-1 isoform X2 [K10370]
101472184: troponin I, slow skeletal muscle [K10371]
101473571: troponin I, slow skeletal muscle isoform X2 [K10371]
tnni1c (101476145): troponin I, slow skeletal muscle-like [K10371]
tnni1a (101480413): troponin I, slow skeletal muscle [K10371]
tnni1d (101480655): troponin I, slow skeletal muscle [K10371]
tnni1b (101487442): troponin I, slow skeletal muscle [K10371]
tnnt1 (101464478): troponin T, slow skeletal muscle isoform X3 [K10372]
101471746: troponin T, slow skeletal muscle [K10372]
101470454: tropomyosin alpha-1 chain isoform X3 [K10373]
tpm1 (101484055): tropomyosin alpha-1 chain isoform X1 [K10373]
tpm2 (101473166): tropomyosin alpha-3 chain isoform X3 [K10374]
tpm4b (101474423): tropomyosin alpha-1 chain isoform X1 [K10375]
tpm4a (101476541): tropomyosin alpha-4 chain isoform X1 [K10375]
dspa (101474907): desmoplakin isoform X1 [K10381]
pleca (101481807): plectin isoform X5 [K10388]
plecb (101482188): plectin isoform X1 [K10388]
trim54 (101465429): tripartite motif-containing protein 54 [K10653]
trim55b (101473978): tripartite motif-containing protein 55b [K10654]
trim101 (101479021): tripartite motif containing 101 isoform X1 [K10654]
143413496: E3 ubiquitin-protein ligase TRIM63-like [K10654]
trim63b (101465308): tripartite motif-containing protein 54 [K10655; EC 2.3.2.27]
tnnc2.2 (101471916): troponin C, skeletal muscle [K12042]
tnnc2.1 (101472191): troponin C, skeletal muscle [K12042]
101464272: troponin I, fast skeletal muscle-like [K12043]
101464551: troponin I, fast skeletal muscle [K12043]
101465043: troponin I, fast skeletal muscle-like [K12043]
101465328: troponin I, fast skeletal muscle-like [K12043]
101465603: troponin I, fast skeletal muscle [K12043]
101465904: troponin I, fast skeletal muscle [K12043]
112435118: troponin I, fast skeletal muscle-like [K12043]
112435119: troponin I, fast skeletal muscle-like [K12043]
tnnt2e (101472169): troponin T, fast skeletal muscle [K12045]
tnnt2d (101474343): troponin T, cardiac muscle isoforms isoform X1 [K12045]
tnnt2c (101474661): troponin T, cardiac muscle [K12045]
tnnt2a (101480990): troponin T, cardiac muscle isoforms isoform X1 [K12045]
tnnt2b (101487728): troponin T, cardiac muscle isoforms [K12045]
tnnt3b (101473221): troponin T, fast skeletal muscle isoforms isoform X2 [K12046]
101487509: troponin T, fast skeletal muscle isoforms isoform X4 [K12046]
actc1b (101464265): actin, alpha cardiac [K12314]
acta1a (101470161): actin, alpha cardiac [K12314]
acta1b (101471995): actin, alpha skeletal muscle A [K12314]
actc1 (101481306): actin, alpha cardiac muscle 1 [K12314]
actc1a (101487925): actin, alpha cardiac [K12314]
mybpc1 (101476602): myosin-binding protein C, slow-type isoform X1 [K12557]
mybpc2a (101480691): myosin-binding protein C, fast-type [K12558]
mybpc2b (101482684): myosin-binding protein C, fast-type isoform X1 [K12558]
sgcd (101484604): delta-sarcoglycan [K12563]
sgcg (101478281): gamma-sarcoglycan [K12564]
sgca (101475360): alpha-sarcoglycan [K12565]
sgcb (101468508): beta-sarcoglycan [K12566]
ttn.2 (101471748): titin isoform X1 [K12567; EC 2.7.11.1]
ttn.1 (101481826): titin [K12567; EC 2.7.11.1]
mybpc3 (101484191): myosin-binding protein C, cardiac-type [K12568]
101477476: emerin [K12569]
lmna (101466330): lamin [K12641]
101476203: lamin-A isoform X1 [K12641]
pkp2 (101479702): plakophilin 2 [K12642]
myl13 (101476377): myosin light chain 3 [K12749]
cmlc1 (101483891): myosin light chain 4 [K12750]
101480470: myosin regulatory light chain 2, atrial isoform [K12754]
106677009: myosin regulatory light chain 2, atrial isoform [K12754]
myl9b (101473299): myosin regulatory light polypeptide 9 [K12755]
mylpfa (101470913): myosin regulatory light chain 2, skeletal muscle isoform [K12758]
101482131: myosin regulatory light chain 2, skeletal muscle isoform [K12758]
elnb (101469179): fibroin heavy chain isoform X1 [K14211]
elna (101470670): elastin [K14211]
fhl1a (101470974): four and a half LIM domains protein 1 [K14365]
101474754: four and a half LIM domains protein 1 [K14365]
fhl2 (101465850): four and a half LIM domains protein 2 [K14380]
101485953: uncharacterized protein LOC101485953 isoform X1 [K16336]
sdc2 (101487536): syndecan-2 [K16336]
sdc3 (101477631): syndecan 3 [K16337]
sdc4 (101470932): syndecan 4 [K16338]
thbs1b (101472122): LOW QUALITY PROTEIN: thrombospondin-1 [K16857]
thbs1a (101487021): thrombospondin-1 [K16857]
101466593: fibulin 1/2 [K17307]
fbln1 (101469880): fibulin 1/2 [K17307]
fbln2 (101485002): fibulin 1/2 [K17307]
obscnb (101472196): obscurin isoform X1 [K17531; EC 2.7.11.1]
obscna (101475523): obscurin [K17531; EC 2.7.11.1]
101463895: myosin-6-like [K17751]
101470061: myosin-7 [K17751]
101483728: myosin-7 [K17751]
101484004: myosin-7 [K17751]
105941235: myosin-7 [K17751]
neb (101486946): nebulin [K18267]
syne1a (101464456): nesprin-1 isoform X3 [K19326]
syne1b (101470650): nesprin-1 isoform X1 [K19326]
105940985: nesprin-2 isoform X4 [K19326]
syne2a (101470013): nesprin-2a isoform X4 [K19346]
sun2 (101463630): uncharacterized protein sun2 [K19347]
sun1b (101478415): SUN domain-containing protein 1 isoform X1 [K19347]
101485780: uncharacterized protein LOC101485780 isoform X5 [K19347]
lbr (101487127): lamin-B receptor isoform X1 [K19532; EC 1.3.1.70]
101466016: collagen alpha-1(XI) chain [K19721]
col11a1b (101467102): collagen alpha-1(XI) chain [K19721]
col27a1b (101469339): collagen alpha-1(XXVII) chain B isoform X2 [K19721]
col5a2a (101470633): collagen alpha-2(V) chain isoform X1 [K19721]
col24a1 (101474046): collagen alpha-1(XXIV) chain [K19721]
si:dkey-21p1.3 (101475574): collagen alpha-1(I) chain [K19721]
si:ch211-196i2.1 (101475686): collagen alpha-1(I) chain [K19721]
col5a1 (101480286): collagen alpha-1(XI) chain [K19721]
col11a2 (101480668): collagen alpha-2(XI) chain [K19721]
col11a1a (101482983): collagen alpha-1(XI) chain isoform X1 [K19721]
col27a1a (101483079): collagen alpha-1(XXVII) chain [K19721]
col5a3a (101485068): collagen alpha-1(XI) chain isoform X1 [K19721]
101486445: collagen alpha-2(V) chain isoform X1 [K19721]
pdlim7 (101467527): PDZ and LIM domain protein 5/6/7 [K19867]
101469390: PDZ and LIM domain protein 5/6/7 [K19867]
ldb3b (101469576): PDZ and LIM domain protein 5/6/7 [K19867]
pdlim5a (101472625): PDZ and LIM domain protein 5/6/7 [K19867]
pdlim5b (101482635): PDZ and LIM domain protein 5/6/7 [K19867]
myot (101482559): myotilin [K19875]
tcap (101466726): telethonin [K19879]
zmp:0000000930 (101470367): telethonin [K19879]
actn2b (101464500): alpha-actinin-2 [K21073]
actn3b (101479518): alpha-actinin-3 [K21073]
ankrd1a (101471452): ankyrin repeat domain-containing protein 1 [K21433]
ankrd2 (101485644): ankyrin repeat domain-containing protein 2 [K21434]
syne3 (101471511): nesprin-3 isoform X1 [K21761]
mypn (101479463): myopalladin isoform X1 [K22028]
lmod1b (101466604): leiomodin-1 [K22030]
lmod3 (101476015): LOW QUALITY PROTEIN: leiomodin-3 [K22030]
lmod2b (101479412): leiomodin-2 isoform X1 [K22030]
sspn (101466379): sarcospan [K22194]
fbn3 (101473006): fibrillin-2 [K23342]
pdlim1 (101474034): PDZ and LIM domain protein 1/2/3/4 [K23353]
pdlim3 (101484652): PDZ and LIM domain protein 1/2/3/4 [K23353]
pdlim2 (101487038): PDZ and LIM domain protein 1/2/3/4 [K23353]
pdlim4 (101487684): PDZ and LIM domain protein 1/2/3/4 [K23353]
sptbn2 (101479004): spectrin beta chain, non-erythrocytic 1 isoform X3 [K23932]
fmnl2b (101465085): LOW QUALITY PROTEIN: formin-like protein 2 [K23957]
fmnl3 (101466169): formin-like protein 3 isoform X1 [K23957]
fmnl1b (101471327): formin-like protein 1 isoform X1 [K23957]
fmnl1a (101472242): formin-like protein 1 [K23957]
fmnl2a (101477660): formin-like protein 2 isoform X4 [K23957]
112429709: formin-like protein 3 [K23957]
101484864: LOW QUALITY PROTEIN: inverted formin-2 [K23958]
105940681: inverted formin-2 [K23958]
106676086: inverted formin-2 isoform X1 [K23958]
106676873: inverted formin-2 isoform X1 [K23958]
112430076: inverted formin-2-like [K23958]
112432444: inverted formin-2-like [K23958]
112432445: inverted formin-2-like [K23958]
snta1 (101487444): alpha-syntrophin [K24063]
sntb2 (101470561): beta-syntrophin [K24064]
sntb1 (101482367): beta-syntrophin [K24064]
synpo2a (101483688): synaptopodin-2 [K24066]
101472529: myosin heavy chain, fast skeletal muscle [K24220]
101477534: myosin heavy chain, fast skeletal muscle [K24220]
myh7ba (101480568): myosin-7 isoform X1 [K24220]
101480958: myosin-7B [K24220]
101481490: myosin heavy chain, fast skeletal muscle [K24220]
101481562: myosin-4-like [K24220]
101481850: myosin heavy chain, fast skeletal muscle-like [K24220]
101481931: myosin heavy chain, fast skeletal muscle [K24220]
101482151: myosin-1B [K24220]
101482231: myosin heavy chain, fast skeletal muscle [K24220]
101482437: myosin heavy chain, fast skeletal muscle [K24220]
101485656: myosin heavy chain, fast skeletal muscle [K24220]
101488096: myosin heavy chain, fast skeletal muscle [K24220]
106676053: myosin heavy chain, fast skeletal muscle [K24220]
fhl3b (101480367): four and a half LIM domains protein 3 [K24414]
fhl3a (101483956): four and a half LIM domains protein 3 [K24414]
nrap (101472699): nebulin-related-anchoring protein [K24421]
mybpha (101479080): myosin-binding protein H [K24494]
mybphb (101484667): myosin-binding protein H [K24494]
nebl (101487744): nebulette isoform X10 [K25865]
myoz1b (101471880): myozenin-1 isoform X1 [K26050]
myoz1a (101479401): myozenin-1 [K26050]
101481626: myozenin-2 [K26050]
myoz2a (101483382): myozenin-2 [K26050]
myoz2b (101484677): myozenin-2 isoform X1 [K26050]
dtna (101486654): dystrobrevin alpha [K26998]
sgce (101484316): epsilon-sarcoglycan [K27061]
101470132: zeta-sarcoglycan [K27062]
sgcz (101484541): zeta-sarcoglycan [K27062]
xirp2b (101465386): xin actin-binding repeat-containing protein [K27381]
xirp1 (101472691): xin actin-binding repeat-containing protein [K27381]
xirp2a (101479220): xin actin-binding repeat-containing protein [K27381]
ckma (101473712): creatine kinase M-type [K27382; EC 2.7.3.2]
zgc:172076 (101480951): creatine kinase B-type [K27382; EC 2.7.3.2]
ckmb (101485519): creatine kinase M-type [K27382; EC 2.7.3.2]
101468348: filamin-C isoform X1 [K27393]
101481790: filamin-C isoform X1 [K27393]
tmem43 (101485968): transmembrane protein 43 [K27488]

This pathway is Cytoskeleton in muscle cells - Maylandia zebra (zebra mbuna).
KEGG pathway mze04820
Class: Cellular Processes > Cell motility
